Pathway: Glycine, serine and threonine metabolism - Pestalotiopsis fici
KEGG pathway pfy00260
Organism: Pestalotiopsis fici (Eukaryotes > Fungi > Ascomycetes > Sordariomycetes)
Projected from a reference pathway through KEGG orthologs, so not all of it need apply to this organism.
Class: Metabolism > Amino acid metabolism

Serine is derived from 3-phospho-D-glycerate, an intermediate of glycolysis, and glycine is derived from serine. Threonine is an essential amino acid, which animals cannot synthesize. In bacteria and plants, threonine is derived from aspartate.

## Threonine biosynthesis, aspartate => homoserine => threonine (module M00018, complete in this genome)
(1) L-Aspartate => 4-Phospho-L-aspartate. ATP + L-Aspartate <=> ADP + 4-Phospho-L-aspartate (R00480, EC 2.7.2.4). Catalysed by aspartate kinase: PFICI_07891.
(2) 4-Phospho-L-aspartate => L-Aspartate 4-semialdehyde. L-Aspartate 4-semialdehyde + Orthophosphate + NADP+ <=> 4-Phospho-L-aspartate + NADPH + H+ (R02291, EC 1.2.1.11). Catalysed by aspartate-semialdehyde dehydrogenase: PFICI_10130.
(3) L-Aspartate 4-semialdehyde <=> L-Homoserine. L-Homoserine + NAD+ <=> L-Aspartate 4-semialdehyde + NADH + H+ (R01773, EC 1.1.1.3). Catalysed by homoserine dehydrogenase: PFICI_14172. Alternatively: L-Homoserine + NADP+ <=> L-Aspartate 4-semialdehyde + NADPH + H+ (R01775, EC 1.1.1.3). Catalysed by homoserine dehydrogenase: PFICI_14172.
(4) L-Homoserine => O-Phospho-L-homoserine. ATP + L-Homoserine <=> ADP + O-Phospho-L-homoserine (R01771, EC 2.7.1.39). Catalysed by homoserine kinase: PFICI_07293.
(5) O-Phospho-L-homoserine => L-Threonine. O-Phospho-L-homoserine + H2O <=> L-Threonine + Orthophosphate (R01466, EC 4.2.3.1). Catalysed by threonine synthase: PFICI_09091.

## Serine biosynthesis, glycerate-3P => serine (module M00020, complete in this genome)
(1) 3-Phospho-D-glycerate <=> 3-Phosphonooxypyruvate. 3-Phospho-D-glycerate + NAD+ <=> 3-Phosphonooxypyruvate + NADH + H+ (R01513, EC 1.1.1.95). Catalysed by D-3-phosphoglycerate dehydrogenase / 2-oxoglutarate reductase: PFICI_00968, PFICI_12099, PFICI_13974.
(2) 3-Phosphonooxypyruvate <=> O-Phospho-L-serine. O-Phospho-L-serine + 2-Oxoglutarate <=> 3-Phosphonooxypyruvate + L-Glutamate (R04173, EC 2.6.1.52). Catalysed by phosphoserine aminotransferase: PFICI_11025.
(3) O-Phospho-L-serine => L-Serine. O-Phospho-L-serine + H2O <=> L-Serine + Orthophosphate (R00582, EC 3.1.3.3). Catalysed by phosphoserine phosphatase: PFICI_02927.

## Glycine cleavage system (module M00621, complete in this genome)
(1) Glycine + Lipoylprotein <=> [Protein]-S8-aminomethyldihydrolipoyllysine + CO2 (R03425, EC 1.4.4.2). Catalysed by glycine cleavage system P protein (glycine dehydrogenase): PFICI_13767.
(2) [Protein]-S8-aminomethyldihydrolipoyllysine + Tetrahydrofolate <=> Dihydrolipoylprotein + 5,10-Methylenetetrahydrofolate + Ammonia (R04125, EC 2.1.2.10). Catalysed by glycine cleavage system T protein (aminomethyltransferase): PFICI_01503.
(3) Dihydrolipoylprotein => Lipoylprotein. Dihydrolipoylprotein + NAD+ <=> Lipoylprotein + NADH + H+ (R03815, EC 1.8.1.4). Catalysed by dihydrolipoyl dehydrogenase: PFICI_03506.
(4) From the substrate of step 2: Glycine + Tetrahydrofolate => Ammonia + 5,10-Methylenetetrahydrofolate. Glycine + Tetrahydrofolate + NAD+ <=> 5,10-Methylenetetrahydrofolate + Ammonia + CO2 + NADH + H+ (R01221, EC 1.4.1.27). Catalysed by glycine cleavage system P protein (glycine dehydrogenase): PFICI_13767; dihydrolipoyl dehydrogenase: PFICI_03506; glycine cleavage system T protein (aminomethyltransferase): PFICI_01503; glycine cleavage system H protein: PFICI_04195.

## Cysteine biosynthesis, homocysteine + serine => cysteine (module M00338, complete in this genome)
(1) L-Serine + L-Homocysteine => L-Cystathionine. L-Serine + L-Homocysteine <=> L-Cystathionine + H2O (R01290, EC 4.2.1.22). Catalysed by cystathionine beta-synthase: PFICI_07964.
(2) L-Cystathionine <=> L-Cysteine. L-Cystathionine + H2O <=> L-Cysteine + Ammonia + 2-Oxobutanoate (R01001, EC 4.4.1.1). Catalysed by cystathionine gamma-lyase: PFICI_01172.

## Betaine degradation, bacteria, betaine => pyruvate (module M00975, partly present)
(1) Betaine => N,N-Dimethylglycine. Reaction R13016. No gene is listed for this step.
(2) N,N-Dimethylglycine => Sarcosine. N,N-Dimethylglycine + Tetrahydrofolate + Oxygen <=> Sarcosine + 5,10-Methylenetetrahydrofolate + Hydrogen peroxide (R01564, EC 1.5.3.10). Catalysed by dimethylglycine oxidase: PFICI_10893.
(3) Sarcosine => Glycine. Sarcosine + H2O + Oxygen <=> Glycine + Formaldehyde + Hydrogen peroxide (R00610, EC 1.5.3.1). Catalysed by sarcosine oxidase / L-pipecolate oxidase: PFICI_00963, PFICI_02143, PFICI_02262, PFICI_03280, PFICI_03641, PFICI_03861, PFICI_03979, PFICI_09741, PFICI_10295, PFICI_11314, PFICI_13646, PFICI_13935.
(4) Glycine <=> L-Serine. 5,10-Methylenetetrahydrofolate + Glycine + H2O <=> Tetrahydrofolate + L-Serine (R00945, EC 2.1.2.1). Catalysed by glycine hydroxymethyltransferase: PFICI_03095, PFICI_12392.
(5) L-Serine => Pyruvate. L-Serine <=> Pyruvate + Ammonia (R00220, EC 4.3.1.17, 4.3.1.19). Catalysed by threonine dehydratase: PFICI_07198, PFICI_13212; L-serine/L-threonine ammonia-lyase: PFICI_12077.

## Further reactions
- Betaine aldehyde => Betaine. Betaine aldehyde + NAD+ + H2O <=> Betaine + NADH + 2 H+ (R02565, EC 1.2.1.8). Catalysed by betaine-aldehyde dehydrogenase: PFICI_07075.
- Betaine aldehyde => Betaine. Betaine aldehyde + NADP+ + H2O <=> Betaine + NADPH + 2 H+ (R02566, EC 1.2.1.8). Catalysed by betaine-aldehyde dehydrogenase: PFICI_07075.
- L-Threonine <=> Glycine. L-Threonine <=> Glycine + Acetaldehyde (R00751, EC 4.1.2.48). Catalysed by threonine aldolase: PFICI_01153.
- Glycine => Glyoxylate. Glycine + H2O + Oxygen <=> Glyoxylate + Ammonia + Hydrogen peroxide (R00366, EC 1.4.3.3). Catalysed by D-amino-acid oxidase: PFICI_02939, PFICI_03892, PFICI_04252, PFICI_06261, PFICI_08522, PFICI_08563, PFICI_09756, PFICI_11946.
- Aminoacetone => Methylglyoxal. Aminoacetone + H2O + Oxygen <=> Methylglyoxal + Ammonia + Hydrogen peroxide (R02529, EC 1.4.3.21, 1.4.3.4). Catalysed by monoamine oxidase: PFICI_10776; primary-amine oxidase: PFICI_01492, PFICI_01727, PFICI_02249, PFICI_03360, PFICI_04018, PFICI_04076, PFICI_05874, PFICI_07671, PFICI_11143, PFICI_14866, PFICI_15236.
- Glycine <=> Glyoxylate. Glycine + 2-Oxoglutarate <=> Glyoxylate + L-Glutamate (R00372, EC 2.6.1.44). Catalysed by alanine-glyoxylate transaminase / serine-glyoxylate transaminase / serine-pyruvate transaminase: PFICI_09412.
- Glycine => 5-Aminolevulinate. Succinyl-CoA + Glycine <=> 5-Aminolevulinate + CoA + CO2 (R00830, EC 2.3.1.37). Catalysed by 5-aminolevulinate synthase: PFICI_02734.
- Glycine <=> L-Allothreonine. L-Allothreonine <=> Glycine + Acetaldehyde (R06171, EC 4.1.2.48). Catalysed by threonine aldolase: PFICI_01153.
- L-Allothreonine => L-2-Amino-3-oxobutanoic acid. L-Allothreonine + NADP+ <=> L-2-Amino-3-oxobutanoic acid + NADPH + H+ (R10851, EC 1.1.1.381). Catalysed by 3-hydroxy acid dehydrogenase / malonic semialdehyde reductase: PFICI_04976, PFICI_05706, PFICI_07874.
- L-Threonine => 2-Oxobutanoate. L-Threonine <=> 2-Oxobutanoate + Ammonia (R00996, EC 4.3.1.19). Catalysed by threonine dehydratase: PFICI_07198, PFICI_13212; L-serine/L-threonine ammonia-lyase: PFICI_12077.
- L-Serine <=> Hydroxypyruvate. L-Serine + Pyruvate <=> Hydroxypyruvate + L-Alanine (R00585, EC 2.6.1.51). Catalysed by alanine-glyoxylate transaminase / serine-glyoxylate transaminase / serine-pyruvate transaminase: PFICI_09412.
- L-Serine <=> Glycine. L-Serine + Glyoxylate <=> Hydroxypyruvate + Glycine (R00588, EC 2.6.1.45). Catalysed by alanine-glyoxylate transaminase / serine-glyoxylate transaminase / serine-pyruvate transaminase: PFICI_09412.
- D-Serine <=> Pyruvate. D-Serine <=> Pyruvate + Ammonia (R00221, EC 4.3.1.18). Catalysed by D-serine ammonia-lyase: PFICI_06923, PFICI_10804.
- L-Serine => L-Cysteine. L-Serine + Hydrogen sulfide <=> L-Cysteine + H2O (R00891, EC 4.2.1.22). Catalysed by cystathionine beta-synthase: PFICI_07964.
- L-Serine => Phosphatidylserine. CDP-diacylglycerol + L-Serine <=> CMP + Phosphatidylserine (R01800, EC 2.7.8.8). Catalysed by CDP-diacylglycerol---serine O-phosphatidyltransferase: PFICI_03532.
- L-Serine => L-Tryptophan. L-Serine + Indoleglycerol phosphate <=> L-Tryptophan + D-Glyceraldehyde 3-phosphate + H2O (R02722, EC 4.2.1.20). Catalysed by tryptophan synthase: PFICI_08397.
- D-Glycerate => 3-Phospho-D-glycerate. ATP + D-Glycerate <=> ADP + 3-Phospho-D-glycerate (R01514, EC 2.7.1.31). Catalysed by D-glycerate 3-kinase: PFICI_05208.
- 2-Phospho-D-glycerate <=> 3-Phospho-D-glycerate (R01518, EC 5.4.2.12). Catalysed by 2,3-bisphosphoglycerate-independent phosphoglycerate mutase: PFICI_05538.

## Compounds on the reference map, across all species
CO2; Ammonia; Pyruvate; Glycine; Glyoxylate; L-Aspartate; L-Serine; L-Tryptophan; L-Cysteine; Tetrahydrofolate; 2-Oxobutanoate; Choline; 5,10-Methylenetetrahydrofolate; Hydroxypyruvate; L-Threonine; 3-Phospho-D-glycerate; Sarcosine; D-Glycerate; L-Homoserine; Creatine; 5-Aminolevulinate; L-Aspartate 4-semialdehyde; Methylglyoxal; Betaine aldehyde; Guanidinoacetate; 2-Phospho-D-glycerate; Betaine; D-Serine; 1,3-Diaminopropane; O-Phospho-L-serine; N,N-Dimethylglycine; O-Phospho-L-homoserine; [Protein]-S8-aminomethyldihydrolipoyllysine; Aminoacetone; Lipoylprotein; L-Cystathionine; Phosphatidylserine; Dihydrolipoylprotein; 4-Phospho-L-aspartate; (R)-1-Aminopropan-2-ol; 3-Phosphonooxypyruvate; L-2,4-Diaminobutanoate; L-2-Amino-3-oxobutanoic acid; L-Allothreonine; Ectoine; N(gamma)-Acetyldiaminobutyrate; 5-Hydroxyectoine; N(alpha)-Acetyl-L-2,4-diaminobutyrate

## Modules complete in this genome
- Serine biosynthesis, glycerate-3P => serine (M00020)
- Cysteine biosynthesis, homocysteine + serine => cysteine (M00338)
- Threonine biosynthesis, aspartate => homoserine => threonine (M00018)
- Glycine cleavage system (M00621)

## Related pathways
- Glycolysis / Gluconeogenesis; Citrate cycle (TCA cycle); Purine metabolism; Alanine, aspartate and glutamate metabolism; Cysteine and methionine metabolism; Valine, leucine and isoleucine biosynthesis; Lysine biosynthesis; Arginine and proline metabolism; Cyanoamino acid metabolism; D-Amino acid metabolism; Glycerophospholipid metabolism; Sphingolipid metabolism; Pyruvate metabolism; Glyoxylate and dicarboxylate metabolism; Propanoate metabolism; Methane metabolism; Porphyrin metabolism; Sulfur metabolism
